A KEGG organism pathway
Organism: Citrobacter braakii (Prokaryotes > Bacteria > Enterobacteria > Citrobacter)
Genes are placed on KEGG's reference pathway by orthology. The organism may not use every step.

Genes
- A6J81_01885: DNA polymerase III subunit theta [K02345; EC 2.7.7.7]
- A6J81_12270: DNA polymerase III subunit epsilon [K02342; EC 2.7.7.7]
- A6J81_12430: DNA polymerase III subunit alpha [K02337; EC 2.7.7.7]
- A6J81_10815: DNA polymerase III subunit gamma/tau [K02343; EC 2.7.7.7]
- A6J81_07060: DNA polymerase III subunit delta' [K02341; EC 2.7.7.7]
- A6J81_09870: DNA polymerase III subunit delta [K02340; EC 2.7.7.7]
- A6J81_13610: DNA polymerase III subunit psi [K02344; EC 2.7.7.7]
- A6J81_14030: DNA polymerase III subunit chi [K02339; EC 2.7.7.7]
- A6J81_17280: DNA polymerase III subunit beta [K02338; EC 2.7.7.7]
- A6J81_15340: replicative DNA helicase DnaB [K02314; EC 5.6.2.3]
- A6J81_20635: DNA primase [K02316; EC 2.7.7.101]
- A6J81_15305: single-stranded DNA-binding protein SSB1 [K03111]
- A6J81_12275: ribonuclease HI [K03469; EC 3.1.26.4]
- A6J81_12435: ribonuclease HII [K03470; EC 3.1.26.4]
- A6J81_16490: DNA polymerase I [K02335; EC 2.7.7.7]
- A6J81_17715: NAD-dependent DNA ligase LigB [K01972; EC 6.5.1.2]
- ligA (A6J81_24265): NAD-dependent DNA ligase LigA [K01972; EC 6.5.1.2]

The pathway described above: DNA replication - Citrobacter braakii
KEGG pathway cbra03030
Class: Genetic Information Processing > Replication and repair
